Organism: Glycine max
Source: MapMan bin assignment (MapMan store resource 533)

Genes assigned to this bin (4):
- glyma.17g062700
- LOC100782819 (replication protein A 32 kDa subunit B)
- LOC100789756 (replication protein A 32 kDa subunit A)
- LOC100802512 (replication protein A 32 kDa subunit A)

MapMan bin: Cell division > DNA replication > elongation > single-stranded-DNA binding RPA complex > component RPA2
Identifier: 13.1.3.5.2
Parent bin: Cell division > DNA replication > elongation > single-stranded-DNA binding RPA complex
